# Non-homologous end-joining - Kitasatospora albolonga
KEGG pathway kab03450
Organism: Kitasatospora albolonga (Prokaryotes > Bacteria > Actinomycetota > Kitasatospora)
Projected from a reference pathway through KEGG orthologs, so not all of it need apply to this organism.
Class: Genetic Information Processing > Replication and repair

Nonhomologous end joining (NHEJ) eliminates DNA double-strand breaks (DSBs) by direct ligation. NHEJ involves binding of the KU heterodimer to double-stranded DNA ends, recruitment of DNA-PKcs (MRX complex in yeast), processing of ends, and recruitment of the DNA ligase IV (LIG4)-XRCC4 complex, which brings about ligation. A recent study shows that bacteria accomplish NHEJ using just two proteins (Ku and DNA ligase), whereas eukaryotes require many factors. NHEJ repairs DSBs at all stages of the cell cycle, bringing about the ligation of two DNA DSBs without the need for sequence homology, and so is error-prone.

## Genes
- B7C62_25665: Ku protein [K10979]
- B7C62_25660: ATP-dependent DNA ligase [K01971; EC 6.5.1.1]
